Glycolysis in Chimaeribacter californicus

Class: Carbohydrate degradation. Proteins placed by automatic annotation (unreviewed entries).

Sub-pathway: D-glyceraldehyde 3-phosphate and glycerone phosphate from D-glucose
Step 2 of 4: glucose-6-phosphate isomerase (EC 5.3.1.9). Genes: pgi (CYR55_21280, A0A2N5DVM3), CYR55_14510 (A0A2N5E321), CYR55_14505 (A0A2N5E330)
  alpha-D-glucose 6-phosphate = beta-D-fructose 6-phosphate [RHEA:11816]
Step 3 of 4: 6-phosphofructokinase (EC 2.7.1.11). Genes: pfkA (CYR55_16730, A0A2N5E0B7), CYR55_02595 (A0A2N5EGR4)
  beta-D-fructose 6-phosphate + ATP = beta-D-fructose 1,6-bisphosphate + ADP + H(+) [RHEA:16109]
Step 4 of 4: fructose-bisphosphate aldolase (EC 4.1.2.13). Genes: CYR55_20785 (A0A2N5DVT7)
  beta-D-fructose 1,6-bisphosphate = D-glyceraldehyde 3-phosphate + dihydroxyacetone phosphate [RHEA:14729]

Sub-pathway: D-glyceraldehyde 3-phosphate from glycerone phosphate
Step 1 of 1: triose-phosphate isomerase (EC 5.3.1.1). Genes: tpiA (CYR55_16740, A0A2N5E0B4)
  D-glyceraldehyde 3-phosphate = dihydroxyacetone phosphate [RHEA:18585]

Sub-pathway: pyruvate from D-glyceraldehyde 3-phosphate
Step 2 of 5: phosphoglycerate kinase (EC 2.7.2.3). Genes: pgk (CYR55_20780, A0A2N5DVU3)
  (2R)-3-phosphoglycerate + ATP = (2R)-3-phospho-glyceroyl phosphate + ADP [RHEA:14801]
Step 3 of 5: phosphoglycerate mutase (2,3-diphosphoglycerate-dependent) (EC 5.4.2.11); phosphoglycerate mutase (2,3-diphosphoglycerate-independent) (EC 5.4.2.12). Genes: gpmA (CYR55_19565, A0A2N5DXK7), gpmI (CYR55_16680, A0A2N5E0A6), gpmB (CYR55_04200, A0A2N5EF14)
  (2R)-2-phosphoglycerate = (2R)-3-phosphoglycerate [RHEA:15901]
Step 4 of 5: phosphopyruvate hydratase (EC 4.2.1.11). Genes: eno (CYR55_03370, A0A2N5EEN8)
  (2R)-2-phosphoglycerate = phosphoenolpyruvate + H2O [RHEA:10164]
Step 5 of 5: pyruvate kinase (EC 2.7.1.40). Genes: pyk (CYR55_13370, A0A2N5E3I3), CYR55_01755 (A0A2N5EGA4)
  pyruvate + ATP = phosphoenolpyruvate + ADP + H(+) [RHEA:18157]
